# CRHR2
Organism: Canis lupus familiaris

Ligands in cell-cell communication lists:
1. CRH (Corticotropin-releasing hormone): listed by ConnectomeDB2025; inferred from the human pair; PMID 11123370, 15450949, 8536644
2. SLC50A1: listed by ConnectomeDB2025; inferred from the human pair; PMID 11329063
3. UCN: listed by ConnectomeDB2025; inferred from the human pair; PMID 11123370, 11416224, 15450949, 8612563, 9423932
4. UCN2: listed by ConnectomeDB2025; inferred from the human pair; PMID 11226328, 11329063, 11416224, 15450949
5. UCN3: listed by ConnectomeDB2025; inferred from the human pair; PMID 11416224, 15450949